Organism: Fusarium acutatum. Proteins placed by automatic annotation (unreviewed entries).

Sub-pathway: betaine aldehyde from choline (monooxygenase route)
Step 1 of 1: choline monooxygenase (EC 1.14.15.7). Genes: FACUT_11102 (A0A8H4JE72), FACUT_8345 (A0A8H4JJQ9), FACUT_4347 (A0A8H4JUA7), FACUT_13404 (A0A8H4N8Q3), FACUT_7367 (A0A8H4NEZ4), FACUT_2306 (A0A8H4NYA8)
  choline + 2 reduced [2Fe-2S]-[ferredoxin] + O2 + 2 H(+) = betaine aldehyde hydrate + 2 oxidized [2Fe-2S]-[ferredoxin] + H2O [RHEA:17769]

Pathway: betaine biosynthesis via choline pathway (amine and polyamine biosynthesis) in Fusarium acutatum.
